Menaquinone biosynthesis in Planobispora rosea

Class: Quinol/quinone metabolism. Proteins placed by automatic annotation (unreviewed entries).

Sub-pathway: menaquinol from 1,4-dihydroxy-2-naphthoate
Step 1 of 2: 1,4-dihydroxy-2-naphthoate polyprenyltransferase (EC 2.5.1.74). Genes: menA (Pro02_07420, A0A8J3RW55)
  an all-trans-polyprenyl diphosphate + 1,4-dihydroxy-2-naphthoate + H(+) = a 2-demethylmenaquinol + CO2 + diphosphate [RHEA:26478]
Step 2 of 2: demethylmenaquinone methyltransferase (EC 2.1.1.163). Genes: menG (Pro02_26480, A0A8J3RZQ4)
  a 2-demethylmenaquinol + S-adenosyl-L-methionine = a menaquinol + S-adenosyl-L-homocysteine + H(+) [RHEA:42640]

Not placed at a step:
Member: o-succinylbenzoate synthase (EC 4.2.1.113). Genes: menC_2 (Pro02_45800, A0A8J3S5B0)
  (1R,6R)-6-hydroxy-2-succinyl-cyclohexa-2,4-diene-1-carboxylate = 2-succinylbenzoate + H2O [RHEA:10196]
Member: 2-succinyl-5-enolpyruvyl-6-hydroxy-3-cyclohexene-1-carboxylic-acid synthase (EC 2.2.1.9). Genes: menD (Pro02_45810, A0A8J3SAA4)
  isochorismate + 2-oxoglutarate + H(+) = 5-enolpyruvoyl-6-hydroxy-2-succinyl-cyclohex-3-ene-1-carboxylate + CO2 [RHEA:25593]
Member: 1,4-dihydroxy-2-naphthoyl-CoA synthase (EC 4.1.3.36). Genes: menB (Pro02_03260, A0A8J3WAI7)
  2-succinylbenzoyl-CoA + H(+) = 1,4-dihydroxy-2-naphthoyl-CoA + H2O [RHEA:26562]
Other members. Genes: menC_3 (Pro02_47040, A0A8J3WFW8)
